Organism: Acetomicrobium hydrogeniformans
Category: Metabolite Pathway / Metabolic
Propagated by homology from SMP0002075

Description
The degradation of deoxycytidine starts with deoxycytidine being introduced into the cytosol through either a nupG or nupC symporter. Once inside, it can can be degrade through water,a hydrogen ion and a deoxycytidien deaminsa resultin in the release of a ammonium and a a deoxyuridine. The deoxyuridine is then degraded through a uracil phosphorylase resulting in the release of a deoxyribose 1-phosphate and a uracil. The degradation of thymidine starts with thymidine being introduced into the cytosol through either a nupG or nupC symporter. Thymidine is then degrades through a phosphorylase resulting in the release of a thymine and a deoxyribose 1-phosphate.

Reactions among these elements
1. Deoxycytidine + Water + Hydrogen Ion => Ammonium + Deoxyuridine; enzyme: cytidine deaminase

Proteins
Glycerol-3-phosphate transporter; Phosphorylase; Cytidine deaminase

Genes in the diagram
GX397_02190, HMPREF1705_03746, HMPREF1705_03846, cdd

Compounds and other labels in the diagram
Ammonium; Deoxycytidine; Deoxyribose 1-phosphate; Deoxyuridine; Hydrogen Ion; Phosphate; Protein; Thymidine; Thymine; Uracil; Water

Pathway: Pyrimidine Deoxyribonucleosides Degradation (SMP0503432)